Glycerolipid metabolism in Pomatorhinus ruficollis

Class: Lipid metabolism. Proteins placed by automatic annotation (unreviewed entries).

Member: diacylglycerol kinase (ATP) (EC 2.7.1.107). Genes: Dgkh (PORRUF_R03409, A0A7L4IND1)
  a 1,2-diacyl-sn-glycerol + ATP = a 1,2-diacyl-sn-glycero-3-phosphate + ADP + H(+) [RHEA:10272]
  1,2-di-(9Z-octadecenoyl)-sn-glycerol + ATP = 1,2-di-(9Z-octadecenoyl)-sn-glycero-3-phosphate + ADP + H(+) [RHEA:40327]
Member: diacylglycerol kinase (ATP) (EC 2.7.1.107); acylglycerol kinase (EC 2.7.1.94); ceramide kinase (EC 2.7.1.138). Genes: Agk (PORRUF_R08438, A0A7L4IJ28)
  a 1,2-diacyl-sn-glycerol + ATP = a 1,2-diacyl-sn-glycero-3-phosphate + ADP + H(+) [RHEA:10272]
  1,2-di-(9Z-octadecenoyl)-sn-glycerol + ATP = 1,2-di-(9Z-octadecenoyl)-sn-glycero-3-phosphate + ADP + H(+) [RHEA:40327]
  a 1-acyl-sn-glycerol + ATP = a 1-acyl-sn-glycero-3-phosphate + ADP + H(+) [RHEA:33747]
  1-(5Z,8Z,11Z,14Z-eicosatetraenoyl)-sn-glycerol + ATP = 1-(5Z,8Z,11Z,14Z-eicosatetraenoyl)-sn-glycero-3-phosphate + ADP + H(+) [RHEA:43328]
  a monoacylglycerol + ATP = a monoacyl-sn-glycero-3-phosphate + ADP + H(+) [RHEA:19293]
  a 2-acylglycerol + ATP = a 2-acyl-sn-glycerol 3-phosphate + ADP + H(+) [RHEA:39847]
  an N-acylsphing-4-enine + ATP = an N-acylsphing-4-enine 1-phosphate + ADP + H(+) [RHEA:17929]
  1-hexadecanoyl-sn-glycerol + ATP = 1-hexadecanoyl-sn-glycero-3-phosphate + ADP + H(+) [RHEA:43308]
  N-(hexanoyl)sphing-4-enine + ATP = N-hexanoylsphing-4-enine 1-phosphate + ADP + H(+) [RHEA:43312]
  2-(5Z,8Z,11Z,14Z-eicosatetraenoyl)-glycerol + ATP = 2-(5Z,8Z,11Z,14Z-eicosatetraenoyl)-sn-glycero-3-phosphate + ADP + H(+) [RHEA:43316]
  1-(9Z-octadecenoyl)-sn-glycerol + ATP = 1-(9Z-octadecenoyl)-sn-glycero-3-phosphate + ADP + H(+) [RHEA:41079]
Member: diacylglycerol kinase (ATP) (EC 2.7.1.107). Genes: Dgki (PORRUF_R08437, A0A7L4IJI0), Dgkz (PORRUF_R08328, A0A7L4JEA1)
  a 1,2-diacyl-sn-glycerol + ATP = a 1,2-diacyl-sn-glycero-3-phosphate + ADP + H(+) [RHEA:10272]
  1,2-di-(9Z-octadecenoyl)-sn-glycerol + ATP = 1,2-di-(9Z-octadecenoyl)-sn-glycero-3-phosphate + ADP + H(+) [RHEA:40327]
  1-octadecanoyl-2-(5Z,8Z,11Z,14Z-eicosatetraenoyl)-sn-glycerol + ATP = 1-octadecanoyl-2-(5Z,8Z,11Z,14Z-eicosatetraenoyl)-sn-glycero-3-phosphate + ADP + H(+) [RHEA:40323]
Member: diacylglycerol kinase (ATP) (EC 2.7.1.107); alkylglycerol kinase (EC 2.7.1.93). Genes: Dgkq (PORRUF_R03634, A0A7L4J134)
  a 1,2-diacyl-sn-glycerol + ATP = a 1,2-diacyl-sn-glycero-3-phosphate + ADP + H(+) [RHEA:10272]
  1,2-di-(9Z-octadecenoyl)-sn-glycerol + ATP = 1,2-di-(9Z-octadecenoyl)-sn-glycero-3-phosphate + ADP + H(+) [RHEA:40327]
  1-octadecanoyl-2-(5Z,8Z,11Z,14Z-eicosatetraenoyl)-sn-glycerol + ATP = 1-octadecanoyl-2-(5Z,8Z,11Z,14Z-eicosatetraenoyl)-sn-glycero-3-phosphate + ADP + H(+) [RHEA:40323]
  1-O-hexadecyl-sn-glycerol + ATP = 1-O-hexadecyl-sn-glycero-3-phosphate + ADP + H(+) [RHEA:41672]
  1-O-hexadecyl-2-acetyl-sn-glycerol + ATP = 1-O-hexadecyl-2-acetyl-sn-glycero-3-phosphate + ADP + H(+) [RHEA:41676]
  1-O-alkyl-2-acyl-sn-glycerol + ATP = 1-O-alkyl-2-acyl-sn-glycero-3-phosphate + ADP + H(+) [RHEA:44072]
  a 1-O-alkyl-sn-glycerol + ATP = a 1-O-alkyl-sn-glycero-3-phosphate + ADP + H(+) [RHEA:16937]
Member: diacylglycerol kinase (ATP) (EC 2.7.1.107). Genes: Dgke (PORRUF_R08536, A0A7L4IP53)
  a 1,2-diacyl-sn-glycerol + ATP = a 1,2-diacyl-sn-glycero-3-phosphate + ADP + H(+) [RHEA:10272]
  1,2-di-(9Z-octadecenoyl)-sn-glycerol + ATP = 1,2-di-(9Z-octadecenoyl)-sn-glycero-3-phosphate + ADP + H(+) [RHEA:40327]
  1-octadecanoyl-2-(9Z,12Z)-octadecadienoyl-sn-glycerol + ATP = 1-octadecanoyl-2-(9Z,12Z-octadecadienoyl)-sn-glycero-3-phosphate + ADP + H(+) [RHEA:40339]
  1-eicosanoyl-2-(5Z,8Z,11Z,14Z)-eicosatetraenoyl-sn-glycerol + ATP = 1-eicosanoyl-2-(5Z,8Z,11Z,14Z)-eicosatetraenoyl-sn-glycero-3-phosphate + ADP + H(+) [RHEA:40331]
  1,2-di-(5Z,8Z,11Z,14Z)-eicosatetraenoyl-sn-glycerol + ATP = 1,2-di-(5Z,8Z,11Z,14Z)-eicosatetraenoyl-sn-glycero-3-phosphate + ADP + H(+) [RHEA:40351]
  1-hexadecanoyl-2-(5Z,8Z,11Z,14Z-eicosatetraenoyl)-sn-glycerol + ATP = 1-hexadecanoyl-2-(5Z,8Z,11Z,14Z-eicosatetraenoyl)-sn-glycero-3-phosphate + ADP + H(+) [RHEA:40335]
  1,2-di-(9Z,12Z-octadecadienoyl)-sn-glycerol + ATP = 1,2-di-(9Z,12Z-octadecadienoyl)-sn-glycero-3-phosphate + ADP + H(+) [RHEA:40355]
Member: diacylglycerol kinase (ATP) (EC 2.7.1.107). Genes: Dgkd (PORRUF_R01892, A0A7L4J0B4)
  1,2-di-(9Z-octadecenoyl)-sn-glycerol + ATP = 1,2-di-(9Z-octadecenoyl)-sn-glycero-3-phosphate + ADP + H(+) [RHEA:40327]
  a 1,2-diacyl-sn-glycerol + ATP = a 1,2-diacyl-sn-glycero-3-phosphate + ADP + H(+) [RHEA:10272]
Member: diacylglycerol kinase (ATP) (EC 2.7.1.107). Genes: Dgkb (PORRUF_R12690, A0A7L4IJ94)
  1,2-di-(9Z-octadecenoyl)-sn-glycerol + ATP = 1,2-di-(9Z-octadecenoyl)-sn-glycero-3-phosphate + ADP + H(+) [RHEA:40327]
  a 1,2-diacyl-sn-glycerol + ATP = a 1,2-diacyl-sn-glycero-3-phosphate + ADP + H(+) [RHEA:10272]
  1-octadecanoyl-2-(5Z,8Z,11Z,14Z-eicosatetraenoyl)-sn-glycerol + ATP = 1-octadecanoyl-2-(5Z,8Z,11Z,14Z-eicosatetraenoyl)-sn-glycero-3-phosphate + ADP + H(+) [RHEA:40323]
  1,2-didecanoyl-sn-glycerol + ATP = 1,2-didecanoyl-sn-glycero-3-phosphate + ADP + H(+) [RHEA:43428]
